Organism: Micromonas commoda
Source: MapMan bin assignment (PLAZA 5.0)

Genes assigned to this bin (1):
- MCO09G536

MapMan bin: Protein biosynthesis > organelle machinery > plastidial ribosome > large ribosomal subunit proteome > component psRPL35
Identifier: 17.7.2.1.30
Parent bin: Protein biosynthesis > organelle machinery > plastidial ribosome > large ribosomal subunit proteome
